A KEGG organism pathway
Organism: Encephalitozoon romaleae (Eukaryotes > Fungi > Fungi incertae sedis > Microsporidia)
The steps and any description are KEGG's general ones. This genome's genes are matched to them by orthology.

## Genes
  EROM_051610: putative transcription-associated recombination protein [K03033]
  EROM_051110: 26S proteasome regulatory complex component [K03035]
  EROM_070540: 26S proteasome regulatory complex component [K03036]
  EROM_100050: 26S proteasome regulatory complex protein [K03037]
  EROM_040370: putative 26S proteasome regulatory subunit 12 [K03038]
  EROM_111850: hypothetical protein [K03039]
  EROM_110430: metal-dependent protease [K03030]
  EROM_100290: 26S proteasome regulatory subunit S5A [K03029]
  EROM_040270: 26S proteasome regulatory subunit 4 [K03028]
  EROM_020390: proteasome regulatory subunit 2 [K03032]
  EROM_031200: 26S proteasome regulatory subunit 7 [K03061]
  EROM_071560: 26S proteasome regulatory subunit 4 [K03062]
  EROM_091870: 26S proteasome regulatory subunit 8 [K03066]
  EROM_070120: 26S proteasome regulatory subunit 10 [K03064]
  EROM_101310: 26S proteasome regulatory subunit 6A [K03065]
  EROM_081950: 26S proteasome regulatory subunit 6 [K03063]
  EROM_100420: proteasome alpha subunit C6 [K02730; EC 3.4.25.1]
  EROM_081580: proteasome subunit alpha type-2-A [K02726; EC 3.4.25.1]
  EROM_051410: 26S proteasome alpha-type subunit C9 [K02728; EC 3.4.25.1]
  EROM_071000: 26S proteasome subunit alpha-4 [K02731; EC 3.4.25.1]
  EROM_051470: 20S proteasome sububit alpha [K02729; EC 3.4.25.1]
  EROM_111560: 20S proteasome subunit alpha [K02725; EC 3.4.25.1]
  EROM_090320: proteasome regulatory subunit alpha-3 [K02727; EC 3.4.25.1]
  EROM_101340: proteasome subunit beta type-6 [K02738; EC 3.4.25.1]
  EROM_091120: proteasome subunit beta type-7 [K02739; EC 3.4.25.1]
  EROM_020250: 20S proteasome subunit [K02735; EC 3.4.25.1]
  EROM_080200: proteasome subunit beta-type 2 [K02734; EC 3.4.25.1]
  EROM_081850: proteasome subunit beta type-5 [K02737; EC 3.4.25.1]
  EROM_071350: 20S proteasome subunit beta type-1 [K02732; EC 3.4.25.1]
  EROM_050260: proteasome type-4 subunit beta [K02736; EC 3.4.25.1]

This pathway is Proteasome - Encephalitozoon romaleae.
KEGG pathway ero03050
Class: Genetic Information Processing > Folding, sorting and degradation

The proteasome is a protein-destroying apparatus involved in many essential cellular functions, such as regulation of cell cycle, cell differentiation, signal transduction pathways, antigen processing for appropriate immune responses, stress signaling, inflammatory responses, and apoptosis. It is capable of degrading a variety of cellular proteins in a rapid and timely fashion and most substrate proteins are modified by ubiquitin before their degradation by the proteasome. The proteasome is a large protein complex consisting of a proteolytic core called the 20S particle and ancillary factors that regulate its activity in various ways. The most common form is the 26S proteasome containing one 20S core particle and two 19S regulatory particles that enable the proteasome to degrade ubiquitinated proteins by an ATP-dependent mechanism. Another form is the immunoproteasome containing two 11S regulatory particles, PA28 alpha and PA28 beta, which are induced by interferon gamma under the conditions of intensified immune response. Other regulatory particles include PA28 gamma and PA200. Although PA28 gamma also belongs to a family of activators of the 20S proteasome, it is localized within the nucleus and forms a homoheptamer. PA28 gamma has been implicated in the regulation of cell cycle progression and apoptosis. PA200 has been identified as a large nuclear protein that stimulates proteasomal hydrolysis of peptides.
